IMP biosynthesis via de novo pathway in Thermosinus carboxydivorans Nor1

Class: Purine metabolism. Proteins placed by automatic annotation (unreviewed entries).

Sub-pathway: IMP from 5-formamido-1-(5-phospho-D-ribosyl)imidazole-4-carboxamide
Step 1 of 1: IMP cyclohydrolase (EC 3.5.4.10); phosphoribosylaminoimidazolecarboxamide formyltransferase (EC 2.1.2.3). Genes: purH (TcarDRAFT_0399, A1HSW4)
  IMP + H2O = 5-formamido-1-(5-phospho-D-ribosyl)imidazole-4-carboxamide [RHEA:18445]
  (6R)-10-formyltetrahydrofolate + 5-amino-1-(5-phospho-beta-D-ribosyl)imidazole-4-carboxamide = 5-formamido-1-(5-phospho-D-ribosyl)imidazole-4-carboxamide + (6S)-5,6,7,8-tetrahydrofolate [RHEA:22192]

Sub-pathway: N(1)-(5-phospho-D-ribosyl)glycinamide from 5-phospho-alpha-D-ribose 1-diphosphate
Step 1 of 2: amidophosphoribosyltransferase (EC 2.4.2.14). Genes: purF (TcarDRAFT_0396, A1HSW1)
  5-phospho-beta-D-ribosylamine + L-glutamate + diphosphate = 5-phospho-alpha-D-ribose 1-diphosphate + L-glutamine + H2O [RHEA:14905]
Step 2 of 2: phosphoribosylamine--glycine ligase (EC 6.3.4.13). Genes: purD (TcarDRAFT_0400, A1HSW5)
  5-phospho-beta-D-ribosylamine + glycine + ATP = N(1)-(5-phospho-beta-D-ribosyl)glycinamide + ADP + phosphate + H(+) [RHEA:17453]

Sub-pathway: N(2)-formyl-N(1)-(5-phospho-D-ribosyl)glycinamide from N(1)-(5-phospho-D-ribosyl)glycinamide (10-formyl THF route)
Step 1 of 1: phosphoribosylglycinamide formyltransferase 1 (EC 2.1.2.2). Genes: purN (TcarDRAFT_0398, A1HSW3)
  N(1)-(5-phospho-beta-D-ribosyl)glycinamide + (6R)-10-formyltetrahydrofolate = N(2)-formyl-N(1)-(5-phospho-beta-D-ribosyl)glycinamide + (6S)-5,6,7,8-tetrahydrofolate + H(+) [RHEA:15053]

Sub-pathway: 5-amino-1-(5-phospho-D-ribosyl)imidazole from N(2)-formyl-N(1)-(5-phospho-D-ribosyl)glycinamide
Step 2 of 2: phosphoribosylformylglycinamidine cyclo-ligase (EC 6.3.3.1). Genes: purM (TcarDRAFT_0397, A1HSW2)
  2-formamido-N(1)-(5-O-phospho-beta-D-ribosyl)acetamidine + ATP = 5-amino-1-(5-phospho-beta-D-ribosyl)imidazole + ADP + phosphate + H(+) [RHEA:23032]

Sub-pathway: 5-amino-1-(5-phospho-D-ribosyl)imidazole-4-carboxylate from 5-amino-1-(5-phospho-D-ribosyl)imidazole (N5-CAIR route)
Step 2 of 2: 5-(carboxyamino)imidazole ribonucleotide mutase (EC 5.4.99.18). Genes: purE (TcarDRAFT_0394, A1HSV9)
  5-carboxyamino-1-(5-phospho-D-ribosyl)imidazole + H(+) = 5-amino-1-(5-phospho-D-ribosyl)imidazole-4-carboxylate [RHEA:13193]

Sub-pathway: 5-amino-1-(5-phospho-D-ribosyl)imidazole-4-carboxamide from 5-amino-1-(5-phospho-D-ribosyl)imidazole-4-carboxylate
Step 1 of 2: phosphoribosylaminoimidazolesuccinocarboxamide synthase (EC 6.3.2.6). Genes: purC (TcarDRAFT_0395, A1HSW0)
  5-amino-1-(5-phospho-D-ribosyl)imidazole-4-carboxylate + L-aspartate + ATP = (2S)-2-[5-amino-1-(5-phospho-beta-D-ribosyl)imidazole-4-carboxamido]succinate + ADP + phosphate + 2 H(+) [RHEA:22628]
Step 2 of 2: adenylosuccinate lyase (EC 4.3.2.2). Genes: TcarDRAFT_1352 (A1HRK3)
  (2S)-2-[5-amino-1-(5-phospho-beta-D-ribosyl)imidazole-4-carboxamido]succinate = 5-amino-1-(5-phospho-beta-D-ribosyl)imidazole-4-carboxamide + fumarate [RHEA:23920]
  N(6)-(1,2-dicarboxyethyl)-AMP = fumarate + AMP [RHEA:16853]
